EMBL GEMs Mycobacterium kyorinense E861: Other Amino Acid Metabolism
Organism: Mycobacterium kyorinense E861
3 reactions and 2 genes.
The model file names no subsystems; reactions are grouped by the subsystem or pathway that their identifiers have in BiGG, VMH, KEGG or MetaCyc, so a group may be only a fragment of its pathway.

1. Amidase, EC 3.5.1.4
   H2O + Acetamide => Acetate + Ammonium  (cytosol)
   Genes: WP_065016211.1

2. Choline dehydrogenase, EC 1.1.1.1
   Choline + NAD+ => Betaine aldehyde + H+ + NADH  (cytosol)
   Genes: WP_065013387.1

3. NH4OH dissociation
   H+ + Ammonium hydroxide <=> H2O + Ammonium  (cytosol)

Genes: WP_065016211.1, WP_065013387.1